A KEGG organism pathway
Organism: Tunicatimonas pelagia (Prokaryotes > Bacteria > Bacteroidota > Tunicatimonas)
Derived from the reference map by orthology, which does not show that the pathway is active here.

Reactions:
- L-Methionine => S-Adenosyl-L-methionine. Orthophosphate + Diphosphate + S-Adenosyl-L-methionine <=> ATP + L-Methionine + H2O (R00177, EC 2.5.1.6). Catalysed by S-adenosylmethionine synthetase: metK (P0M28_06195).
- cis-beta-D-Glucosyl-2-hydroxycinnamate => cis-2-Hydroxycinnamate. cis-beta-D-Glucosyl-2-hydroxycinnamate + H2O <=> cis-2-Hydroxycinnamate + D-Glucose (R04998, EC 3.2.1.21). Catalysed by beta-glucosidase: bglX (P0M28_01680), bglX (P0M28_04390); beta-glucosidase: P0M28_26705.

This pathway is Biosynthesis of various plant secondary metabolites - Tunicatimonas pelagia.
KEGG pathway tpel00999
Class: Metabolism > Biosynthesis of other secondary metabolites
